# Gorai.006G111800 targets

Organism: Gossypium raimondii
Source: PlantRegMap
Method: promoter scan with the factor's binding motif, no further support

Genes with the motif in their promoter (590):
Gorai.003G075800, Gorai.009G075900, Gorai.012G142300, Gorai.001G052500, Gorai.009G162700, Gorai.002G187200, Gorai.009G338200, Gorai.009G157600, Gorai.006G233300, Gorai.013G240900, Gorai.005G159300, Gorai.008G031300, Gorai.010G162400, Gorai.008G101600, Gorai.006G087100, Gorai.009G157900, Gorai.007G077200, Gorai.004G266800, Gorai.007G169600, Gorai.010G240000, Gorai.008G282800, Gorai.004G070800, Gorai.003G143800, Gorai.004G115800, Gorai.005G015700,
Gorai.002G151800, Gorai.008G053700, Gorai.011G240600, Gorai.006G214100, Gorai.011G144600, Gorai.001G236600, Gorai.011G251600, Gorai.006G195400, Gorai.001G240600, Gorai.009G283300, Gorai.013G042500, Gorai.001G259500, Gorai.007G344700, Gorai.004G018500, Gorai.013G158700, Gorai.001G180900, Gorai.007G090400, Gorai.010G213600, Gorai.007G335000, Gorai.008G232500, Gorai.003G103500, Gorai.005G178300, Gorai.006G072300, Gorai.013G227700, Gorai.001G121000,
Gorai.007G166700, Gorai.011G050200, Gorai.005G175900, Gorai.008G280600, Gorai.010G107200, Gorai.002G183500, Gorai.002G108600, Gorai.007G321900, Gorai.012G168200, Gorai.013G268200, Gorai.006G255900, Gorai.010G241000, Gorai.N005200, Gorai.011G049700, Gorai.003G028300, Gorai.004G068600, Gorai.001G254800, Gorai.008G099400, Gorai.008G108300, Gorai.003G109600, Gorai.009G411200, Gorai.009G259500, Gorai.004G209000, Gorai.011G115900, Gorai.001G022600,
Gorai.011G087500, Gorai.001G176600, Gorai.N007900, Gorai.006G179800, Gorai.002G268400, Gorai.006G122000, Gorai.009G044200, Gorai.002G041200, Gorai.004G032700, Gorai.007G254700, Gorai.009G136800, Gorai.010G083000, Gorai.012G050200, Gorai.010G017200, Gorai.007G285400, Gorai.001G078100, Gorai.013G052000, Gorai.007G055400, Gorai.012G042600, Gorai.010G240100, Gorai.013G021300, Gorai.009G191300, Gorai.002G222100, Gorai.002G082400, Gorai.011G250000,
Gorai.004G244100, Gorai.006G066700, Gorai.006G221800, Gorai.010G106100, Gorai.006G064300, Gorai.007G128100, Gorai.012G069700, Gorai.011G093400, Gorai.001G259400, Gorai.008G141100, Gorai.010G105700, Gorai.001G055300, Gorai.002G083100, Gorai.012G077900, Gorai.009G327200, Gorai.006G024900, Gorai.003G147900, Gorai.012G172700, Gorai.009G374500, Gorai.003G117700, Gorai.004G266700, Gorai.006G242000, Gorai.011G197600, Gorai.004G086200, Gorai.010G025800,
Gorai.005G022400, Gorai.010G254500, Gorai.007G207300, Gorai.004G183800, Gorai.007G176900, Gorai.007G046900, Gorai.002G025200, Gorai.004G216500, Gorai.006G162300, Gorai.011G112800, Gorai.004G007900, Gorai.004G210600, Gorai.002G214000, Gorai.011G215800, Gorai.004G229700, Gorai.010G233900, Gorai.005G251100, Gorai.002G262600, Gorai.003G047800, Gorai.011G243100, Gorai.009G192600, Gorai.007G173300, Gorai.002G043400, Gorai.001G064400, Gorai.007G205500,
Gorai.004G018100, Gorai.011G048100, Gorai.006G231400, Gorai.009G427200, Gorai.009G366400, Gorai.004G101800, Gorai.008G000700, Gorai.001G269700, Gorai.012G102300, Gorai.009G175700, Gorai.009G061400, Gorai.011G262100, Gorai.013G161300, Gorai.004G190600, Gorai.009G282100, Gorai.009G451200, Gorai.008G108800, Gorai.004G263700, Gorai.010G011600, Gorai.009G143400, Gorai.005G060300, Gorai.002G158600, Gorai.008G295600, Gorai.008G072300, Gorai.005G245900,
Gorai.011G036500, Gorai.007G133500, Gorai.013G115700, Gorai.004G267000, Gorai.011G213400, Gorai.013G048400, Gorai.008G254700, Gorai.001G155800, Gorai.012G094200, Gorai.010G244800, Gorai.001G039200, Gorai.001G027300, Gorai.002G111600, Gorai.007G119400, Gorai.006G233600, Gorai.006G139500, Gorai.009G047400, Gorai.012G034000, Gorai.009G122200, Gorai.008G240900, Gorai.008G155500, Gorai.002G144900, Gorai.007G017100, Gorai.009G367300, Gorai.008G101400,
Gorai.006G172800, Gorai.002G186500, Gorai.002G255300, Gorai.005G068100, Gorai.003G146700, Gorai.004G194500, Gorai.007G279300, Gorai.003G111800, Gorai.001G127100, Gorai.012G126400, Gorai.001G209700, Gorai.011G036800, Gorai.013G176500, Gorai.010G236900, Gorai.004G264400, Gorai.011G220800, Gorai.007G187300, Gorai.008G112700, Gorai.004G152900, Gorai.007G129300, Gorai.002G100400, Gorai.005G088000, Gorai.009G216300, Gorai.009G014200, Gorai.001G147400,
Gorai.008G235900, Gorai.007G073300, Gorai.004G276400, Gorai.009G433700, Gorai.008G149400, Gorai.006G163800, Gorai.008G048600, Gorai.006G102800, Gorai.001G103200, Gorai.004G265200, Gorai.008G194900, Gorai.012G157200, Gorai.010G045700, Gorai.009G055400, Gorai.004G105500, Gorai.005G193100, Gorai.004G037100, Gorai.008G260500, Gorai.010G115800, Gorai.001G037800, Gorai.005G059200, Gorai.012G061100, Gorai.011G070400, Gorai.011G228000, Gorai.006G198500,
Gorai.008G270500, Gorai.008G166400, Gorai.008G258000, Gorai.007G303200, Gorai.010G143700, Gorai.005G144800, Gorai.002G118200, Gorai.001G249700, Gorai.009G176900, Gorai.005G079200, Gorai.013G029000, Gorai.011G223000, Gorai.007G281900, Gorai.008G028300, Gorai.007G337700, Gorai.002G254500, Gorai.010G199500, Gorai.004G107600, Gorai.011G173200, Gorai.004G079800, Gorai.N002200, Gorai.012G063000, Gorai.010G138500, Gorai.002G105000, Gorai.004G109500,
Gorai.007G253600, Gorai.001G127900, Gorai.002G183700, Gorai.005G099800, Gorai.008G192500, Gorai.004G053200, Gorai.003G005800, Gorai.007G341000, Gorai.004G063200, Gorai.010G034700, Gorai.013G039100, Gorai.010G053700, Gorai.007G033000, Gorai.002G207300, Gorai.006G057100, Gorai.005G185200, Gorai.009G092100, Gorai.011G059700, Gorai.009G192400, Gorai.013G016700, Gorai.013G190200, Gorai.008G177000, Gorai.010G155400, Gorai.013G048900, Gorai.007G017300,
Gorai.010G052400, Gorai.006G175400, Gorai.009G334100, Gorai.008G096300, Gorai.005G162300, Gorai.011G059500, Gorai.009G319700, Gorai.011G001000, Gorai.010G248500, Gorai.007G346500, Gorai.009G210300, Gorai.001G140100, Gorai.010G176200, Gorai.013G251200, Gorai.001G193600, Gorai.006G163300, Gorai.010G252600, Gorai.002G024700, Gorai.008G224300, Gorai.011G196300, Gorai.005G027400, Gorai.007G311600, Gorai.009G253600, Gorai.008G037600, Gorai.001G111400,
Gorai.011G222500, Gorai.005G132800, Gorai.002G033400, Gorai.002G130300, Gorai.004G117400, Gorai.010G182800, Gorai.005G237700, Gorai.001G115600, Gorai.009G251200, Gorai.007G303000, Gorai.005G093100, Gorai.004G117300, Gorai.003G185500, Gorai.013G191500, Gorai.013G093600, Gorai.013G139600, Gorai.006G217600, Gorai.010G070100, Gorai.002G021000, Gorai.005G245200, Gorai.003G118400, Gorai.002G081200, Gorai.008G182000, Gorai.011G250800, Gorai.007G035300,
Gorai.008G185500, Gorai.002G072400, Gorai.013G155600, Gorai.010G233700, Gorai.008G268500, Gorai.007G196400, Gorai.009G006700, Gorai.008G092300, Gorai.011G037000, Gorai.002G033800, Gorai.009G337700, Gorai.004G004100, Gorai.003G101100, Gorai.008G274200, Gorai.001G176500, Gorai.002G120900, Gorai.002G216900, Gorai.009G225700, Gorai.011G147700, Gorai.008G131000, Gorai.006G207100, Gorai.008G072200, Gorai.007G160300, Gorai.009G095500, Gorai.002G174700,
Gorai.009G419300, Gorai.007G100900, Gorai.006G141200, Gorai.012G118700, Gorai.008G145900, Gorai.010G220400, Gorai.013G199200, Gorai.007G215500, Gorai.003G135500, Gorai.008G133200, Gorai.001G273900, Gorai.007G064700, Gorai.002G091200, Gorai.001G191000, Gorai.008G165400, Gorai.004G110800, Gorai.009G177000, Gorai.001G143200, Gorai.012G164100, Gorai.008G091500, Gorai.002G099100, Gorai.002G166700, Gorai.004G029800, Gorai.009G307400, Gorai.009G153000,
Gorai.011G114200, Gorai.001G125300, Gorai.009G022400, Gorai.001G220600, Gorai.007G006300, Gorai.004G077500, Gorai.006G267800, Gorai.002G028800, Gorai.009G057000, Gorai.004G010100, Gorai.013G029700, Gorai.004G108500, Gorai.001G091000, Gorai.013G133000, Gorai.011G069500, Gorai.002G164000, Gorai.005G167400, Gorai.008G198100, Gorai.008G225200, Gorai.005G078000, Gorai.008G136800, Gorai.003G117600, Gorai.012G127900, Gorai.009G404900, Gorai.002G110200,
Gorai.008G076000, Gorai.011G046500, Gorai.013G191400, Gorai.002G054400, Gorai.010G186600, Gorai.012G009100, Gorai.002G029000, Gorai.005G115200, Gorai.008G055000, Gorai.013G200700, Gorai.009G438500, Gorai.012G060500, Gorai.010G072900, Gorai.013G118700, Gorai.004G121400, Gorai.010G082100, Gorai.011G008200, Gorai.007G122800, Gorai.012G151900, Gorai.002G135100, Gorai.008G269600, Gorai.006G199000, Gorai.011G179000, Gorai.005G129700, Gorai.006G015100,
Gorai.003G026200, Gorai.005G177200, Gorai.002G173200, Gorai.008G165800, Gorai.007G250000, Gorai.004G229600, Gorai.009G103100, Gorai.007G039500, Gorai.011G007100, Gorai.007G233500, Gorai.007G164700, Gorai.007G324400, Gorai.008G119800, Gorai.001G198100, Gorai.011G212000, Gorai.002G076600, Gorai.007G246300, Gorai.006G264200, Gorai.004G031000, Gorai.010G043200, Gorai.001G243300, Gorai.011G250900, Gorai.005G165000, Gorai.001G153800, Gorai.011G163300,
Gorai.001G092000, Gorai.006G018400, Gorai.013G165800, Gorai.013G048700, Gorai.001G148200, Gorai.003G139900, Gorai.002G234300, Gorai.007G246700, Gorai.003G100800, Gorai.006G250000, Gorai.011G173000, Gorai.010G234700, Gorai.008G232000, Gorai.005G105200, Gorai.013G080200, Gorai.005G259700, Gorai.007G027900, Gorai.004G045800, Gorai.007G308100, Gorai.002G219800, Gorai.002G046000, Gorai.001G151100, Gorai.002G094300, Gorai.010G231900, Gorai.007G116800,
Gorai.007G018600, Gorai.002G080700, Gorai.011G190700, Gorai.003G086300, Gorai.004G032400, Gorai.011G091900, Gorai.011G237000, Gorai.006G170200, Gorai.012G183900, Gorai.005G049300, Gorai.007G018800, Gorai.012G034500, Gorai.006G249200, Gorai.007G307600, Gorai.001G061300, Gorai.012G057600, Gorai.004G033100, Gorai.009G105000, Gorai.013G172200, Gorai.007G300500, Gorai.007G100000, Gorai.010G014300, Gorai.013G223800, Gorai.005G214500, Gorai.006G228400,
Gorai.005G082800, Gorai.008G021700, Gorai.004G163100, Gorai.002G042100, Gorai.013G007300, Gorai.009G005900, Gorai.005G252200, Gorai.004G130000, Gorai.012G172800, Gorai.011G124500, Gorai.007G171300, Gorai.002G079100, Gorai.011G184100, Gorai.008G091700, Gorai.003G091300, Gorai.005G038800, Gorai.001G254600, Gorai.007G322500, Gorai.009G358100, Gorai.013G206900, Gorai.001G231800, Gorai.008G232200, Gorai.003G115500, Gorai.008G122600, Gorai.007G088200,
Gorai.008G233300, Gorai.008G121100, Gorai.004G284400, Gorai.005G110000, Gorai.009G211200, Gorai.008G024800, Gorai.002G076800, Gorai.004G263800, Gorai.010G031900, Gorai.010G109700, Gorai.012G028700, Gorai.003G136400, Gorai.008G000900, Gorai.013G043300, Gorai.011G147300, Gorai.009G219400, Gorai.012G114300, Gorai.013G023300, Gorai.004G059400, Gorai.005G141600, Gorai.004G149900, Gorai.007G143200, Gorai.003G178800, Gorai.011G251800, Gorai.008G296700,
Gorai.006G097300, Gorai.009G349500, Gorai.007G345300, Gorai.009G399100, Gorai.002G245600, Gorai.013G182600, Gorai.013G143600, Gorai.011G126900, Gorai.012G169500, Gorai.011G047800, Gorai.002G160800, Gorai.007G225800, Gorai.009G282600, Gorai.009G110000, Gorai.005G157200
